Pathway: Peroxisome - Pseudomonas inefficax
KEGG pathway pix04146
Organism: Pseudomonas inefficax (Prokaryotes > Bacteria > other Gammaproteobacteria > Pseudomonas)
Genes are placed on KEGG's reference pathway by orthology. The organism may not use every step.
Only part of this genome's gene assignments is listed here.
Class: Cellular Processes > Transport and catabolism

Peroxisomes are essential organelles that play a key role in redox signalling and lipid homeostasis. They contribute to many crucial metabolic processes such as fatty acid oxidation, biosynthesis of ether lipids and free radical detoxification. The biogenesis of peroxisomes starts with the early peroxins PEX3, PEX16 and PEX19 and proceeds via several steps. The import of membrane proteins into peroxisomes needs PEX19 for recognition, targeting and insertion via docking at PEX3. Matrix proteins in the cytosol are recognized by peroxisomal targeting signals (PTS) and transported to the docking complex at the peroxisomal membrane. Peroxisomes' deficiencies lead to severe and often fatal inherited peroxisomal disorders (PD). PDs are usually classified in two groups. The first group is disorders of peroxisome biogenesis which include Zellweger syndrome, and the second group is single peroxisomal enzyme deficiencies.

Genes:
* RIN61_02145: NADP-dependent isocitrate dehydrogenase [K00031; EC 1.1.1.42]
* fadD1 (RIN61_04475): long-chain-fatty-acid---CoA ligase [K01897; EC 6.2.1.3]
* fadD2 (RIN61_04480): long-chain-fatty-acid---CoA ligase [K01897; EC 6.2.1.3]
* nudC (RIN61_02200): NAD+ diphosphatase [K03426; EC 3.6.1.22]
* RIN61_06650: Fe-Mn family superoxide dismutase [K04564; EC 1.15.1.1]
